Organism: Avicennia marina
Source: MapMan bin assignment (PLAZA 5.0)

Genes assigned to this bin (10):
MSTRG.14089, MSTRG.26789, MSTRG.5618, MSTRG.5619, MSTRG.25994, MSTRG.19454, MSTRG.12659, MSTRG.12658, MSTRG.17823, MSTRG.1711

MapMan bin: Nutrient uptake > metal homeostasis > copper > uptake transport > copper transporter (COPT)
Identifier: 25.4.3.2.1
Parent bin: Nutrient uptake > metal homeostasis > copper > uptake transport
